Threonine and Lysine Metabolism in Microbacterium resistens NBRC 103078
Subsystem of EMBL GEMs Microbacterium resistens NBRC 103078, a genome-scale metabolic model of Microbacterium resistens NBRC 103078. It holds 13 reactions and 17 genes.
The model file names no subsystems; reactions are grouped by the subsystem or pathway that their identifiers have in BiGG, VMH, KEGG or MetaCyc, so a group may be only a fragment of its pathway.

1. Aspartate kinase, EC 2.7.2.4
   L-Aspartate + ATP <=> 4-Phospho-L-aspartate + ADP  (cytosol)
   Genes: K8F61_RS18355

2. Aspartate-semialdehyde dehydrogenase, EC 1.2.1.11
   L-Aspartate 4-semialdehyde + NADP+ + Phosphate <=> 4-Phospho-L-aspartate + H+ + NADPH  (cytosol)
   Genes: K8F61_RS18370

3. L-allo-threonine dehydrogenase, EC 1.1.1.381
   L-Allo-threonine + NADP+ <=> L-2-Amino-3-oxobutanoate + H+ + NADPH  (cytosol)
   Genes: WP_084344471.1

4. Homoserine dehydrogenase (NADPH), EC 1.1.1.3
   L-Homoserine + NADP+ <=> L-Aspartate 4-semialdehyde + H+ + NADPH  (cytosol)
   Genes: WP_067245086.1

5. Dihydrodipicolinate synthase
   L-Aspartate 4-semialdehyde + Pyruvate => 2,3-Dihydrodipicolinate + H+ + 2 H2O  (cytosol)
   Genes: WP_067243580.1

6. Dihydrodipicolinate reductase (NADPH), EC 1.3.1.26
   2,3-Dihydrodipicolinate + H+ + NADPH => NADP+ + 2,3,4,5-Tetrahydrodipicolinate  (cytosol)
   Genes: WP_067243608.1

7. Tetrahydrodipicolinate succinylase, EC 2.3.1.117
   H2O + Succinyl-CoA + 2,3,4,5-Tetrahydrodipicolinate => CoA + N-Succinyl-2-L-amino-6-oxoheptanedioate  (cytosol)
   Genes: K8F61_RS16810 or WP_067250800.1

8. Succinyldiaminopimelate transaminase, EC 2.6.1.17
   2-Oxoglutarate + N-Succinyl-LL-2,6-diaminoheptanedioate <=> L-Glutamate + N-Succinyl-2-L-amino-6-oxoheptanedioate  (cytosol)
   Genes: WP_067243531.1 or WP_067247349.1

9. Homoserine kinase, EC 2.7.1.39
   ATP + L-Homoserine => ADP + H+ + O-Phospho-L-homoserine  (cytosol)
   Genes: WP_067245087.1

10. Threonine synthase, EC 4.2.3.1
   H2O + O-Phospho-L-homoserine => Phosphate + L-Threonine  (cytosol)
   Genes: WP_067242653.1

11. Succinyl-diaminopimelate desuccinylase, EC 3.5.1.18
   H2O + N-Succinyl-LL-2,6-diaminoheptanedioate => LL-2,6-Diaminoheptanedioate + Succinate  (cytosol)
   Genes: K8F61_RS04030 or K8F61_RS08690 or WP_067250248.1

12. Diaminopimelate epimerase, EC 5.1.1.7
   LL-2,6-Diaminoheptanedioate <=> Meso-2,6-Diaminoheptanedioate  (cytosol)
   Genes: WP_067243566.1

13. Diaminopimelate decarboxylase, EC 4.1.1.20
   Meso-2,6-Diaminoheptanedioate + H+ => CO2 + L-Lysine  (cytosol)
   Genes: WP_084344473.1

Genes: K8F61_RS18370, K8F61_RS18355, WP_084344471.1, WP_084344473.1, WP_067243566.1, WP_067243608.1, WP_067243580.1, WP_067245086.1, WP_067245087.1, K8F61_RS04030, K8F61_RS08690, WP_067250248.1, WP_067243531.1, WP_067247349.1, K8F61_RS16810, WP_067250800.1, WP_067242653.1